Organism: Erigeron canadensis
Source: MapMan bin assignment (PLAZA 5.0)

Phosphorylation (5):
ECA246G1742 ECA248G1402 ECA233G2601 ECA234G4650 ECA232G3530

Dephosphorylation (4):
ECA238G4076, ECA238G2958, ECA238G3566, ECA232G2846

Hydrolysis and phosphorolysis (15):
ECA232G0643, ECA233G1779, ECA233G2632, ECA233G4007, ECA233G5920, ECA236G3665, ECA238G0742, ECA238G2889, ECA238G3613, ECA240G3803, ECA246G0250, ECA246G0563, ECA246G0917, ECA246G2169, ECA246G4839

Sugar translocation (3):
ECA246G4402, ECA232G1465, ECA238G1739

Maltose (3):
ECA236G3220, ECA236G2025, ECA236G3003

MapMan bin: Carbohydrate metabolism > starch metabolism > degradation
Identifier: 3.2.3
Parent bin: Carbohydrate metabolism > starch metabolism
Child terms with annotated genes: Carbohydrate metabolism > starch metabolism > degradation > phosphorylation (5); Carbohydrate metabolism > starch metabolism > degradation > dephosphorylation (4); Carbohydrate metabolism > starch metabolism > degradation > hydrolysis and phosphorolysis (15); Carbohydrate metabolism > starch metabolism > degradation > sugar translocation (3); Carbohydrate metabolism > starch metabolism > degradation > maltose metabolism (3)
